16bestgem Ectocarpus fasciculatus MALE: flavin biosynthesis III (fungi)
Organism: Ectocarpus fasciculatus
9 reactions and 15 genes.

reaction | equation | compartment | EC | gene rule | PMID
DIOHBUTANONEPSYN-RXN: 3,4-Dihydroxy-2-butanone 4-phosphate synthase | D-ribulose 5-phosphate => H+ + formate + 1-deoxy-L-glycero-tetrulose 4-phosphate | cytosol | - | (E_fasciculatus_M_contig358_11391_1) or (E_fasciculatus_M_contig21_6957_1) or (E_fasciculatus_M_contig92_18705_1) or (E_fasciculatus_M_contig31_10406_1) or (E_fasciculatus_M_contig13_2734_1) | -
LUMAZINESYN-RXN: 6,7-Dimethyl-8-(1-D-ribityl)lumazine:6,7-dimethyl-8-(1-D-ribityl) | 5-amino-6-(D-ribitylamino)uracil + 1-deoxy-L-glycero-tetrulose 4-phosphate => H+ + 6,7-dimethyl-8-(1-D-ribityl)lumazine + phosphate + 2 H2O | cytosol | - | E_fasciculatus_M_contig36_11473_1 | -
RIBOFLAVIN-SYN-RXN: 6,7-Dimethyl-8-(1-D-ribityl)lumazine:6,7-dimethyl-8-(1-D-ribityl) | 2 6,7-dimethyl-8-(1-D-ribityl)lumazine + H+ => 5-amino-6-(D-ribitylamino)uracil + riboflavin | cytosol | - | (E_fasciculatus_M_contig36_11473_1) or (E_fasciculatus_M_contig10_592_1) | -
RIBOFLAVINKIN-RXN: ATP:riboflavin 5'-phosphotransferase | ATP + riboflavin => FMN + ADP + H+ | cytosol | - | (E_fasciculatus_M_contig42_12815_1) or (E_fasciculatus_M_contig149_3761_1) or (E_fasciculatus_M_contig42_12815_1 and E_fasciculatus_M_contig149_3761_1) or (E_fasciculatus_M_contig33_10869_1) | -
FADSYN-RXN: ATP:FMN adenylyltransferase | FMN + ATP + H+ <=> FAD + diphosphate | cytosol | - | (E_fasciculatus_M_contig254_8504_1 and E_fasciculatus_M_contig4_12208_1) or (E_fasciculatus_M_contig4_12208_1) or (E_fasciculatus_M_contig254_8504_1) or (E_fasciculatus_M_contig149_3761_1) or (E_fasciculatus_M_contig42_12815_1 and E_fasciculatus_M_contig149_3761_1) or (E_fasciculatus_M_contig33_10869_1) or (E_fasciculatus_M_contig42_12815_1) | -
GTP-CYCLOHYDRO-II-RXN: GTP 7,8-8,9-dihydrolase (pyrophosphate-forming) | 4 H2O + GTP => 3 H+ + 2 phosphate + 2,5-diamino-6-(5-phospho-D-ribosylamino)pyrimidin-4(3H)-one + formate | cytosol | - | (E_fasciculatus_M_contig92_18705_1) or (E_fasciculatus_M_contig13_2734_1) or (E_fasciculatus_M_contig31_10406_1) or (E_fasciculatus_M_contig358_11391_1) or (E_fasciculatus_M_contig21_6957_1) or (E_fasciculatus_M_contig45_13317_1) | -
RXN-10057: 2,5-diamino-6-ribosylamino-4(3H)-pyrimidinone 5'-phosphate reductase | 2,5-diamino-6-(5-phospho-D-ribosylamino)pyrimidin-4(3H)-one + NADH + H+ => 2,5-diamino-6-(5-phospho-D-ribitylamino)pyrimidin-4(3H)-one + NAD+ | cytosol | - | E_fasciculatus_M_contig21_6957_1 | -
RXN-10058: 2,5-diamino-6-(5-phosphoribitylamino)pyrimidin-4(3H)-one deaminase | H+ + 2,5-diamino-6-(5-phospho-D-ribitylamino)pyrimidin-4(3H)-one + H2O => 5-amino-6-(5-phospho-D-ribitylamino)uracil + ammonium | cytosol | - | (E_fasciculatus_M_contig358_11391_1) or (E_fasciculatus_M_contig21_6957_1) or (E_fasciculatus_M_contig105_1024_1) | -
RIBOPHOSPHAT-RXN: pyrimidine phosphatase | 5-amino-6-(5-phospho-D-ribitylamino)uracil + H2O => 5-amino-6-(D-ribitylamino)uracil + phosphate | cytosol | - | E_fasciculatus_M_contig15_3870_1 | -